Organism: Corynebacterium doosanense CAU 212 = DSM 45436. Proteins placed by automatic annotation (unreviewed entries).

Sub-pathway: (S)-malate from isocitrate
Step 2 of 2: malate synthase (EC 2.3.3.9). Genes: glcB (CDOO_04520, A0A097IEP0)
  glyoxylate + acetyl-CoA + H2O = (S)-malate + CoA + H(+) [RHEA:18181]

Pathway: glyoxylate cycle (carbohydrate metabolism) in Corynebacterium doosanense CAU 212 = DSM 45436.
